# EDN3
Organism: Callithrix jacchus

Receptors in cell-cell communication lists:
EDNRA: listed by ConnectomeDB2025; inferred from the human pair; PMID 11982704
EDNRB: listed by ConnectomeDB2025; inferred from the human pair; PMID 11982704, 1713452, 2175397, 7524189, 8001160, 8086489, 8904635